3,8-divinyl-chlorophyllide a biosynthesis I (aerobic, light-dependent)

Organism: Marchantia polymorpha
Source: MpolymorphaCyc enzyme list, placed on PMN pathways by enzyme name (computationally predicted pathway/genome database)

Identifier: CHLOROPHYLL-SYN
Synonyms: light-dependent aerobic 3,8-divinyl-chlorophyllide a biosynthesis I; light-dependent aerobic chlorophyllide a biosynthesis I
Pathway class: Chlorophyllide a Biosynthesis
Linked pathways: chlorophyllide a -> chlorophyll a biosynthesis I; uroporphyrinogen-III -> tetrapyrrole biosynthesis I (from glutamate)
Evidence in the reference record: computational, experimental
References: PMID 1392602, 7889936, 20127142, 8616232

Summary (from the reference record of this pathway):
General Information: Chlorophyll is a green photosynthetic pigment found in photosynthetic plants, algae, and bacteria. Its name is derived from ancient Greek: chloros = green and phyllon = leaf. Chlorophyll absorbs mostly in the blue and, to a lesser extent, red portions of the electromagnetic spectrum, hence its intense green color. There are several variants of chlorophyll (for example, see chlorophyll cycle for the biosynthesis of chlorophyll b and bacteriochlorophyll a biosynthesis for the biosynthesis of bacteriochlorophyll a). T This pathway describes the formation of chlorophyllide a, an important intermediate in the biosynthesis of all chlorophylls. About This Pathway The biosynthetic pathway of chlorophylls begins with the condensation of eight molecules of 5-aminolevulinate (ALA, originating from L-glutamate) to uroporphyrinogen-III, the first cyclic tetrapyrrole (see tetrapyrrole biosynthesis I (from glutamate)). This compound is then sequentially converted to protoporphyrin IX, which is the branch-point intermediate to hemes and chlorophylls. The incorporation of Mg2+ into protoporphyrin IX occurs at the next step, resulting in the formation of Mg-protoporphyrin (MgP). A methyl transferase subsequently converts MgP into magnesium-protoporphyrin IX 13-monomethyl ester (MgPMME), which is the substrate for a cyclase reaction, involving molecular oxygen. The cyclase forms 3,8-divinyl protochlorophyllide a, an intermediate that contains a fifth ring (ring E), characteristic of all chlorophylls. Finally, a combined action by 3,8-divinyl protochlorophyllide a 8-vinyl-reductase (NADPH) and protochlorophyllide oxidoreductase results in the light-dependent formation of chlorophyllide a. This biosynthetic pathway, which occurs in all aerobic photosynthetic organisms, has been described through genetic analysis of bacterial mutants and in vitro reconstitution of individual reactions [PMID 9442890, 12242396, 14617630].

Reaction steps:
1. uroporphyrinogen-III + 4 H+ => coproporphyrinogen III + 4 CO2 (EC 4.1.1.37; UROGENDECARBOX-RXN)
   enzyme: uroporphyrinogen decarboxylase, encoded by Mapoly0103s0078, Mapoly0015s0009
2. coproporphyrinogen III + dioxygen + 2 H+ => protoporphyrinogen IX + 2 CO2 + 2 H2O (EC 1.3.3.3; RXN0-1461)
   enzyme: coproporphyrinogen III oxidase, encoded by Mapoly0070s0075, Mapoly0039s0053
3. protoporphyrinogen IX + 3 dioxygen => protoporphyrin IX + 3 hydrogen peroxide (EC 1.3.3.4; PROTOPORGENOXI-RXN)
   enzyme: protoporphyrinogen oxidase, encoded by Mapoly0001s0469
4. ATP + protoporphyrin IX + Mg2+ + H2O => 3 H+ + Mg-protoporphyrin + phosphate + ADP (EC 6.6.1.1; RXN1F-20)
   enzyme: magnesium chelatase, encoded by Mapoly0040s0099, Mapoly0034s0094, Mapoly0008s0194
5. S-adenosyl-L-methionine + Mg-protoporphyrin => S-adenosyl-L-homocysteine + magnesium-protoporphyrin IX 13-monomethyl ester (EC 2.1.1.11; RXN-MG-PROTOPORPHYRIN-METHYLESTER-SYN)
   enzyme: S-adenosyl-L-methionine:Mg-protoporphyrin IX methyltransferase, encoded by Mapoly0112s0034
6. magnesium-protoporphyrin IX 13-monomethyl ester + dioxygen + NADPH + H+ => 131-hydroxy-magnesium-protoporphyrin IX 13-monomethyl ester + NADP+ + H2O (EC 1.14.13.81; RXN-5282)
   enzyme: magnesium-protoporphyrin-IX 13-monomethyl ester,NADPH:oxygen monooxygenase, encoded by Mapoly0124s0017, Mapoly0086s0004
7. 131-hydroxy-magnesium-protoporphyrin IX 13-monomethyl ester + NADPH + H+ + dioxygen => 131-oxo-magnesium-protoporphyrin IX 13-monomethyl ester + NADP+ + 2 H2O (EC 1.14.13.81; RXN-5283)
   enzyme: 131-hydroxy-magnesium-protoporphyrin IX 13-monomethyl ester 13-dehydrogenase, encoded by Mapoly0124s0017, Mapoly0086s0004
8. 131-oxo-magnesium-protoporphyrin IX 13-monomethyl ester + dioxygen + NADPH => 3,8-divinyl protochlorophyllide a + NADP+ + 2 H2O (EC 1.14.13.81; RXN-5284)
   enzyme: 131-oxo-magnesium-protoporphyrin IX 13-monomethyl ester dehydrogenase, encoded by Mapoly0124s0017, Mapoly0086s0004
9. 3,8-divinyl protochlorophyllide a + NADPH + H+ + hν => NADP+ + 3,8-divinyl chlorophyllide a (EC 1.3.1.33; RXN-5285)
   no enzyme is linked to this step in the database

Genes (11): Mapoly0103s0078, Mapoly0015s0009, Mapoly0070s0075, Mapoly0039s0053, Mapoly0001s0469, Mapoly0040s0099, Mapoly0034s0094, Mapoly0008s0194, Mapoly0112s0034, Mapoly0124s0017, Mapoly0086s0004
